Pathway: Nucleotide excision repair - Brevundimonas intermedia
KEGG pathway bir03420
Organism: Brevundimonas intermedia (Prokaryotes > Bacteria > Alphaproteobacteria > Brevundimonas)
Projected from a reference pathway through KEGG orthologs, so not all of it need apply to this organism.
Only part of this genome's gene assignments is listed here.
Class: Genetic Information Processing > Replication and repair

Nucleotide excision repair (NER) is a mechanism to recognize and repair bulky DNA damage caused by compounds, environmental carcinogens, and exposure to UV-light. In humans hereditary defects in the NER pathway are linked to at least three diseases: xeroderma pigmentosum (XP), Cockayne syndrome (CS), and trichothiodystrophy (TTD). The repair of damaged DNA involves at least 30 polypeptides within two different sub-pathways of NER known as transcription-coupled repair (TCR-NER) and global genome repair (GGR-NER). TCR refers to the expedited repair of lesions located in the actively transcribed strand of genes by RNA polymerase II (RNAP II). In GGR-NER the first step of damage recognition involves XPC-hHR23B complex together with XPE complex (in prokaryotes, uvrAB complex). The following steps of GGR-NER and TCR-NER are similar.

Genes:
* ligA (ACETKC_06720): DNA ligase (NAD+) [K01972; EC 6.5.1.2]
* polA (ACETKC_16585): DNA polymerase I [K02335; EC 2.7.7.7]
* ACETKC_09415: ATP-dependent helicase [K03657; EC 5.6.2.4]
* uvrA (ACETKC_11075): excinuclease ABC subunit A [K03701]
* uvrB (ACETKC_13640): excinuclease ABC subunit B [K03702]
* uvrC (ACETKC_03655): excinuclease ABC subunit C [K03703]
* mfd (ACETKC_07735): transcription-repair coupling factor (superfamily II helicase) [K03723; EC 5.6.2.4]
